Organism: Phyllostachys edulis
Source: MapMan bin assignment (PLAZA 5.0)

Genes assigned to this bin (3):
- PH02Gene09586
- PH02Gene03063
- PH02Gene30361

MapMan bin: Coenzyme metabolism > iron-sulfur cluster assembly machinery > mitochondrial ISC system > assembly phase > adrenodoxin
Identifier: 7.11.2.1.5
Parent bin: Coenzyme metabolism > iron-sulfur cluster assembly machinery > mitochondrial ISC system > assembly phase
